Pathway: Methane metabolism - Providencia zhejiangensis
KEGG pathway pzn00680
Organism: Providencia zhejiangensis (Prokaryotes > Bacteria > Enterobacteria > Providencia)
The steps and any description are KEGG's general ones. This genome's genes are matched to them by orthology.
Only part of this genome's gene assignments is listed here.
Class: Metabolism > Energy metabolism

## Serine biosynthesis, glycerate-3P => serine (module M00020, partly present)
1. 3-Phospho-D-glycerate => 3-Phosphonooxypyruvate. Reaction R01513.
2. 3-Phosphonooxypyruvate => O-Phospho-L-serine. O-Phospho-L-serine + 2-Oxoglutarate <=> 3-Phosphonooxypyruvate + L-Glutamate (R04173, EC 2.6.1.52). Catalysed by phosphoserine aminotransferase: serC (ACE2AM_13535).
3. O-Phospho-L-serine => L-Serine. O-Phospho-L-serine + H2O <=> L-Serine + Orthophosphate (R00582, EC 3.1.3.3). Catalysed by phosphoserine phosphatase: serB (ACE2AM_03150).

## Formaldehyde assimilation, xylulose monophosphate pathway (module M00344, partly present)
1. Formaldehyde => Glycerone. Reaction R01440.
2. Glycerone => Glycerone phosphate. Reaction R01011.
3. Glycerone phosphate <=> D-Fructose 1,6-bisphosphate. D-Fructose 1,6-bisphosphate <=> Glycerone phosphate + D-Glyceraldehyde 3-phosphate (R01068, EC 4.1.2.13). Catalysed by fructose-bisphosphate aldolase, class II: fbaA (ACE2AM_03870); fructose-bisphosphate aldolase, class I: fbaB (ACE2AM_08995).
4. D-Fructose 1,6-bisphosphate => D-Fructose 6-phosphate. D-Fructose 1,6-bisphosphate + H2O <=> D-Fructose 6-phosphate + Orthophosphate (R00762, EC 3.1.3.11). Catalysed by fructose-1,6-bisphosphatase II: glpX (ACE2AM_12330); fructose-1,6-bisphosphatase I: fbp (ACE2AM_17675).

## Further reactions
Glycine => L-Serine. 5,10-Methylenetetrahydrofolate + Glycine + H2O <=> Tetrahydrofolate + L-Serine (R00945, EC 2.1.2.1). Catalysed by glycine hydroxymethyltransferase: glyA (ACE2AM_07265).
2-Phospho-D-glycerate <=> Phosphoenolpyruvate. 2-Phospho-D-glycerate <=> Phosphoenolpyruvate + H2O (R00658, EC 4.2.1.11). Catalysed by enolase 1/2/3: eno (ACE2AM_05620).
Phosphoenolpyruvate => Oxaloacetate. Orthophosphate + Oxaloacetate <=> H2O + Phosphoenolpyruvate + CO2 (R00345, EC 4.1.1.31). Catalysed by phosphoenolpyruvate carboxylase: ppc (ACE2AM_18650).
Oxaloacetate => (S)-Malate. (S)-Malate + NAD+ <=> Oxaloacetate + NADH + H+ (R00342, EC 1.1.1.37). Catalysed by malate dehydrogenase: mdh (ACE2AM_17660).
Acetate <=> Acetyl phosphate. ATP + Acetate <=> ADP + Acetyl phosphate (R00315, EC 2.7.2.1). Catalysed by acetate kinase: ackA (ACE2AM_08050).
Acetyl phosphate <=> Acetyl-CoA. Acetyl-CoA + Orthophosphate <=> CoA + Acetyl phosphate (R00230, EC 2.3.1.8). Catalysed by phosphate acetyltransferase: pta (ACE2AM_08045).
Acetate <=> Acetyl-CoA. ATP + Acetate + CoA <=> AMP + Diphosphate + Acetyl-CoA (R00235, EC 6.2.1.1). Catalysed by acetyl-CoA synthetase: acs (ACE2AM_00295).
(2R)-3-Sulfolactate => 3-Sulfopyruvate. (2R)-3-Sulfolactate + NAD+ <=> 3-Sulfopyruvate + NADH + H+ (R07136, EC 1.1.1.37). Catalysed by malate dehydrogenase: mdh.
D-Fructose 6-phosphate => D-Fructose 1,6-bisphosphate. ATP + D-Fructose 6-phosphate <=> ADP + D-Fructose 1,6-bisphosphate (R00756, EC 2.7.1.11). Catalysed by 6-phosphofructokinase 1: pfkA (ACE2AM_18795).
L-Serine => 5,10-Methylenetetrahydromethanopterin. L-Serine + 5,6,7,8-Tetrahydromethanopterin <=> 5,10-Methylenetetrahydromethanopterin + Glycine + H2O (R09099, EC 2.1.2.1). Catalysed by glycine hydroxymethyltransferase: glyA.
2-Phospho-D-glycerate <=> 3-Phospho-D-glycerate (R01518, EC 5.4.2.11). Catalysed by 2,3-bisphosphoglycerate-dependent phosphoglycerate mutase: gpmA (ACE2AM_14225); 2,3-bisphosphoglycerate-dependent phosphoglycerate mutase: gpmB (ACE2AM_03190).
Formate => CO2. Formate + NAD+ <=> H+ + CO2 + NADH (R00519, EC 1.17.1.9). Catalysed by formate dehydrogenase major subunit: fdnG (ACE2AM_19210); formate dehydrogenase iron-sulfur subunit: fdxH (ACE2AM_19205); formate dehydrogenase subunit gamma: fdoI (ACE2AM_19200).
Pyruvate => Phosphoenolpyruvate. ATP + Pyruvate + H2O <=> AMP + Phosphoenolpyruvate + Orthophosphate (R00199, EC 2.7.9.2). Catalysed by pyruvate, water dikinase: ppsA (ACE2AM_11655).
S-(Hydroxymethyl)glutathione => S-Formylglutathione. S-(Hydroxymethyl)glutathione + NAD+ <=> S-Formylglutathione + NADH + H+ (R06983, EC 1.1.1.284). Catalysed by S-(hydroxymethyl)glutathione dehydrogenase / alcohol dehydrogenase: ACE2AM_10355.
S-Formylglutathione => Formate. S-Formylglutathione + H2O <=> Formate + Glutathione (R00527, EC 3.1.2.12). Catalysed by S-formylglutathione hydrolase: fghA (ACE2AM_10350).
